Organism: Arachis ipaensis
Source: PlantRegMap (part 3 of 3)
Method: promoter scan with the factor's binding motif, no further support

Genes with the motif in their promoter, continued:
Araip.8IP1M, Araip.ZH9GA, Araip.E92TL, Araip.X1QQ9, Araip.9W5LE, Araip.SX8UV, Araip.RV06T, Araip.B05YD, Araip.HY5UP, Araip.IY510, Araip.T22BQ, Araip.JVE7W, Araip.X56Z8, Araip.33EMF, Araip.LX878, Araip.G523S, Araip.BU651, Araip.D3PAW, Araip.83GJD, Araip.F6T90, Araip.V4E0F, Araip.7D071, Araip.12TF7, Araip.VBT71, Araip.NU6A6,
Araip.X4ICR, Araip.29WB6, Araip.2YE6G, Araip.1MT39, Araip.M9S6H, Araip.SD89T, Araip.WB7IL, Araip.G0ZZM, Araip.MS7L3, Araip.4208R, Araip.YK7KT, Araip.8I9LU, Araip.L3Y9N, Araip.00H39, Araip.GL06B, Araip.JQ1G2, Araip.68IV5, Araip.5E3CZ, Araip.RAG9J, Araip.C8GID, Araip.KES6C, Araip.9S8V8, Araip.GP5GN, Araip.91E3M, Araip.5TL8Y,
Araip.R5FYB, Araip.CD8XS, Araip.85AW8, Araip.G6RTW, Araip.JC1WY, Araip.90W62, Araip.W6JWK, Araip.FFQ75, Araip.EF3DD, Araip.FA4TF, Araip.Q39I8, Araip.5J704, Araip.TRA6D, Araip.F807A, Araip.VP6D2, Araip.26NNH, Araip.AB8CC, Araip.62APN, Araip.RUD4I, Araip.FGY3Y, Araip.2K2FX, Araip.C3VLM, Araip.5U1FU, Araip.MR3VC, Araip.X6SR4,
Araip.82TSZ, Araip.X3UTX, Araip.R1QSY, Araip.J4IJS, Araip.V6F37, Araip.0E7YN, Araip.11GU1, Araip.GVV76, Araip.77KY5, Araip.FD86Q, Araip.39JN9, Araip.WZ813, Araip.UUB38, Araip.LY1EK, Araip.V9W0G, Araip.DM985, Araip.IJL9S, Araip.ZA694, Araip.5G8LG, Araip.8S28S, Araip.C5EKS, Araip.837R3, Araip.DC1Z1, Araip.H81H9, Araip.YPF2X,
Araip.R006S, Araip.F4A5I, Araip.LWJ5V, Araip.DK6KG, Araip.CQX8S, Araip.I0NS8, Araip.YDA2T, Araip.ZQ8KD, Araip.FG7AH, Araip.N80ID, Araip.49BHY, Araip.WJ0C8, Araip.ES7LH, Araip.I1C79, Araip.FB0AM, Araip.Q37BC, Araip.KL33S, Araip.9J1K0, Araip.FE18M, Araip.D09CT, Araip.9K298, Araip.XWP37, Araip.79UP9, Araip.AX66J, Araip.1UV1F,
Araip.1D5HT, Araip.03RBH, Araip.7JJ4S, Araip.I57SM, Araip.XIH72, Araip.9DK3L, Araip.N7CHL, Araip.VS466, Araip.0W8SE, Araip.QR2Y2, Araip.KN052, Araip.15UQN, Araip.WYU3G, Araip.4BW6Q, Araip.FC5J6, Araip.TF4MJ, Araip.LXM2D, Araip.V5I4Z, Araip.WXN4V, Araip.Y5RDD, Araip.EI4MD, Araip.V2S44, Araip.2D3EB, Araip.I90M3, Araip.622ZX,
Araip.TSK3A, Araip.SYR8N, Araip.ZI6F3, Araip.BPR1L, Araip.21F2H, Araip.4ZH90, Araip.SB984, Araip.N4CW3, Araip.CC1FV, Araip.9Z69K, Araip.KM1KQ, Araip.TEG6F, Araip.PY0W6, Araip.09TU4, Araip.1H2FT, Araip.4U3G8, Araip.YZ7F5, Araip.E03TZ, Araip.GUW45, Araip.2550Y, Araip.2IN55, Araip.RI4CM, Araip.DVB92, Araip.93JWP, Araip.C6URP,
Araip.QRJ4E, Araip.XZ98F, Araip.TC8XG, Araip.MXV6P, Araip.CU4NA, Araip.094M3, Araip.V4KYR, Araip.N3G6M, Araip.J9Q6I, Araip.VF11V, Araip.T5WNM, Araip.3L895, Araip.V0Q01, Araip.CZG5G, Araip.K5C49, Araip.R7T2B, Araip.XQS36, Araip.YX1DI, Araip.NP2N9, Araip.Y894W, Araip.7J9AR, Araip.Z9C8C, Araip.Y45KL, Araip.GT9SI, Araip.P5MA9,
Araip.3W8GW, Araip.5P69C, Araip.ZQ12C, Araip.XB7T8, Araip.461HE, Araip.V5W4F, Araip.VJ47E, Araip.YC6V5, Araip.68EGF, Araip.TN6VE, Araip.SD3KX, Araip.SBA9Y, Araip.PW6DF, Araip.M6SSE, Araip.DPR39, Araip.3Y8SC, Araip.T4PX0, Araip.A9VQI, Araip.U1K2F, Araip.S420P, Araip.TUA24, Araip.PJ399, Araip.81NMG, Araip.42C0C, Araip.V6VZI,
Araip.ATN36, Araip.P8P9N, Araip.P56IG, Araip.T7F9A, Araip.43YQ5, Araip.660LC, Araip.U1DYB, Araip.VI2BV, Araip.F47JU, Araip.A4AYJ, Araip.9019J, Araip.NX054, Araip.CCE9R, Araip.W4DPP, Araip.34I8K, Araip.S896R, Araip.ZJU71, Araip.228TY, Araip.HYF2W, Araip.K9WLP, Araip.EZA2N, Araip.N8J8H, Araip.ULJ7K, Araip.A1LD0, Araip.Q260M,
Araip.CN2DB, Araip.9V28V, Araip.2AL3W, Araip.GN51K, Araip.H9NKJ, Araip.I8S67, Araip.B0ISR, Araip.A523G, Araip.7T2ZY, Araip.0D2JJ, Araip.I4VBR, Araip.R8KQ6, Araip.RE496, Araip.K48V4, Araip.5T2LC, Araip.PIX7S, Araip.RF9Z4, Araip.1P939, Araip.CX59T, Araip.R870C, Araip.RB02J, Araip.IF23W, Araip.WT898, Araip.81CJ1, Araip.2S2Q5,
Araip.8Q3IH, Araip.7C3ZL, Araip.6E4VC, Araip.DW1WN, Araip.X3830, Araip.JD7VU, Araip.DLV9F, Araip.639BP, Araip.ESG10, Araip.JQB3R, Araip.FB68F, Araip.2AN1Y, Araip.J2M2E, Araip.SN4PX, Araip.413XT, Araip.3A5RC, Araip.DY5T7, Araip.X44PT, Araip.L9809, Araip.CAS5B, Araip.4B6XP, Araip.Z1QYB, Araip.M6VPF, Araip.LUZ4E, Araip.N92ZX,
Araip.74IBX, Araip.4D92M, Araip.IN9TE, Araip.FJD2Z, Araip.H3P5V, Araip.96V4Y, Araip.54KHI, Araip.8K50I, Araip.E8DYH, Araip.R7LQW, Araip.NKJ54, Araip.MXB3B, Araip.G2KFT, Araip.H61BH, Araip.RL1DN, Araip.A22ZE, Araip.79RU0, Araip.3R887, Araip.G5Y7X, Araip.DMI2F, Araip.ZR9I7, Araip.F4WAA, Araip.K8LNJ, Araip.PKP01, Araip.RF0FA,
Araip.U49F4, Araip.D1C82, Araip.M93LA, Araip.K3T77, Araip.363DR, Araip.T1M6D, Araip.Y53ZR, Araip.68XIP, Araip.95792, Araip.TZU8W, Araip.08K6G, Araip.46VB5, Araip.92EUJ, Araip.W0AVN, Araip.W7FB6, Araip.J7B7U, Araip.G1TNJ, Araip.9PP86, Araip.F5YDV, Araip.Q2JPR, Araip.JU3GD, Araip.WJ4AY, Araip.ZBV71, Araip.SJ1WA, Araip.C9RNZ,
Araip.BBZ8A, Araip.RT6FK, Araip.4L98G, Araip.05610, Araip.TD5CB, Araip.P48A4, Araip.YTZ7H, Araip.QC4K0, Araip.6N0Z9, Araip.42U68, Araip.XW114, Araip.C1GAZ, Araip.Q84YK, Araip.DW8GW, Araip.P7R3R, Araip.IPV2S, Araip.95TR1, Araip.YBS5U, Araip.LTH59, Araip.V3CT2, Araip.IQB8N, Araip.B3LJ0, Araip.V932K, Araip.4BZ48, Araip.Z6TSS,
Araip.X5M5G, Araip.DWZ32, Araip.71B39, Araip.E2UB7, Araip.YRL80, Araip.BG3FS, Araip.K7BDB, Araip.NZ3KL, Araip.YCZ21, Araip.TYI8J, Araip.C0Q51, Araip.CS9Y3, Araip.24Q48, Araip.QPF43, Araip.27FTE, Araip.55H22, Araip.1Z88E, Araip.PX4H5, Araip.S69B9, Araip.S5YU2, Araip.SH76S, Araip.47TXA, Araip.J1BEP, Araip.52ZJE, Araip.RH0J3,
Araip.5ZI8N, Araip.2MX5Q, Araip.SI8I8, Araip.I0X2E, Araip.P7G4I, Araip.J82IL, Araip.1A4HT, Araip.BJA2B, Araip.Y5XBN, Araip.KS37X, Araip.H07NM, Araip.SMI4I, Araip.YM46W, Araip.AU0RS, Araip.57QC7, Araip.IH5JS, Araip.P34DN, Araip.J5910, Araip.FPG1V, Araip.HTL68, Araip.40IWR, Araip.72GPG, Araip.0ZP55, Araip.F5B7T, Araip.N9YTZ,
Araip.VQX17, Araip.EKV5P, Araip.F8YZF, Araip.F7M4C, Araip.4UA5Y, Araip.IX44P, Araip.JI7QB, Araip.N5PZ4, Araip.Y9BH7, Araip.D36VL, Araip.I6HDR, Araip.16QNC, Araip.5SE4P, Araip.88ZCR, Araip.I0UWA, Araip.TME8J, Araip.PF1MQ, Araip.F3EP7, Araip.18PWY, Araip.W7PF8, Araip.69ZVL, Araip.FD51C, Araip.T5Z6Z, Araip.85DXU, Araip.QM4D8,
Araip.2EF8E, Araip.2LY3A, Araip.B0SMD, Araip.32DCE, Araip.P08LA, Araip.RJ07Z, Araip.Q3EAK, Araip.PK96U, Araip.56FR7, Araip.DVN03, Araip.R86PR, Araip.DEH65, Araip.I3ALJ, Araip.6BG4L, Araip.M6AM0, Araip.6V631, Araip.VRV3C, Araip.LPY8V, Araip.B18R1, Araip.79LYX, Araip.UR3AF, Araip.R3EM1, Araip.Q6R65, Araip.X66EN, Araip.IHD8T,
Araip.MH8GQ, Araip.489JW, Araip.Q799J, Araip.WBJ1M, Araip.NR5B5, Araip.WI17V, Araip.JLI3V, Araip.A49CU, Araip.121AD, Araip.EII3L, Araip.V7N5L, Araip.L6DBS, Araip.ZH2RC, Araip.0S9TE, Araip.JTI0A, Araip.G9SCQ, Araip.3N3JD, Araip.KF136, Araip.QBX19, Araip.V1U21, Araip.CGB26, Araip.T9DPL, Araip.R1QQF, Araip.UMC1H, Araip.BLS5J,
Araip.WW83V, Araip.9F52R, Araip.ST14H, Araip.PG50R, Araip.FMG1M, Araip.R06WH, Araip.14VDU, Araip.9M5CY, Araip.Q11N9, Araip.TYL6Q, Araip.BL33W, Araip.9BY88, Araip.EFA16, Araip.06JXX, Araip.L5KQH, Araip.Q083N, Araip.Q9EX4, Araip.N0Z6R, Araip.49UUM, Araip.PK7TM, Araip.BW8DC, Araip.7V7CM, Araip.VFC9U, Araip.92HTJ, Araip.T0HC2,
Araip.38UGY, Araip.09ESU, Araip.67ZKD, Araip.RDB35, Araip.9QV8Y, Araip.D7U08, Araip.A6CHJ, Araip.PT27J, Araip.94A4E, Araip.E4WF7, Araip.KAZ0X, Araip.L5QI4, Araip.65BCM, Araip.0G6XP, Araip.RL5KC, Araip.66GM5, Araip.1G1P1, Araip.53JGQ, Araip.FAF01, Araip.912NR, Araip.C6APD, Araip.2B2KN, Araip.YJC1H, Araip.9NG6I, Araip.C3S32,
Araip.C109S, Araip.TA96T, Araip.32D4M, Araip.Q8NMR, Araip.N2I6Z, Araip.GVH2B, Araip.310NP, Araip.KFG3S, Araip.TN52K, Araip.KI0WV, Araip.091L0, Araip.L7WHL, Araip.1A0QT, Araip.A7VDE, Araip.76UVC, Araip.HRH30, Araip.AE0WJ, Araip.77PG7, Araip.88TDI, Araip.RB3EK, Araip.RL9X4, Araip.J7XBC, Araip.JB4MA, Araip.WT3G8, Araip.SRX3G,
Araip.J0E3T, Araip.X0TV2, Araip.FAG7U, Araip.G84LS, Araip.X85P0, Araip.U98N4, Araip.F58ZW, Araip.3A81Q, Araip.TTM7J, Araip.53MZR, Araip.TL0B5, Araip.1R8Y6, Araip.6BD9J, Araip.I4TE1, Araip.F2I5U, Araip.KQ6V4, Araip.VWW6N, Araip.BJ5DA, Araip.NY0KL, Araip.I1Z7M, Araip.9VZ2X, Araip.M07SY, Araip.XB6R2, Araip.JQ6VJ, Araip.Q9FKC,
Araip.G0GB3, Araip.ND9DT, Araip.7AV2D, Araip.S1NUT, Araip.L3JVF, Araip.3R3ZW, Araip.R86Y3, Araip.RPX2K, Araip.I3G54, Araip.BI773, Araip.Z1QW2, Araip.A0ZLD, Araip.H7QTQ, Araip.43MGU, Araip.DRX5X, Araip.N8RKW, Araip.RM65A, Araip.3671W, Araip.P1JWX, Araip.T1VBD, Araip.X32GX, Araip.MR96V, Araip.7IK3F, Araip.T8K38, Araip.8FI38,
Araip.SG5JN, Araip.DER8T, Araip.1NP3M, Araip.66VDA, Araip.402GB, Araip.ES13R, Araip.ZDD3V, Araip.Z7RGG, Araip.UHJ6H, Araip.A2UWQ, Araip.N68W5, Araip.Y1811, Araip.CI1GD, Araip.1BX9P, Araip.DQI4G, Araip.XTB20, Araip.B172C, Araip.T1WVL, Araip.CN0DQ, Araip.1A4MV, Araip.HVI5H, Araip.ZET1U, Araip.R2BZI, Araip.JS9SN, Araip.32EWF,
Araip.KAK5N, Araip.KV06V, Araip.1I33I, Araip.P90R5, Araip.0P8HA, Araip.106SN, Araip.W1HNL, Araip.GZ0W4, Araip.1J0Y8, Araip.Q0IG2, Araip.TL7XN, Araip.TWM9P, Araip.TA91T, Araip.J8UC7, Araip.SP0SM, Araip.Y9SXC, Araip.69DCY, Araip.X6695, Araip.45GIV, Araip.2JQ3V, Araip.R4F7W, Araip.4Z07Z, Araip.62J0I, Araip.V0BSS, Araip.P34Y4,
Araip.HLU3G, Araip.FR24P, Araip.0P3QP, Araip.73E4Y, Araip.V3674, Araip.FVP2Y, Araip.E8KMS, Araip.7W1NG, Araip.VA90H, Araip.WCW1M, Araip.383NP, Araip.T3DDN, Araip.727WX, Araip.FY676, Araip.26HJE, Araip.EK8FM, Araip.EH0GN, Araip.MD5H6, Araip.F4FR2, Araip.2H58L, Araip.32AS0, Araip.ANF1Q, Araip.MJF81, Araip.HWJ4T, Araip.TG9X9,
Araip.N4FNI, Araip.Z0L35, Araip.V0W00, Araip.W3QU4, Araip.4U431, Araip.9DE5W, Araip.891PE, Araip.1TU1G, Araip.PQ1FS, Araip.FP4M8, Araip.7LD9B, Araip.S27P0, Araip.WWI38, Araip.C571L, Araip.RE9BT, Araip.6R0Q8, Araip.74A7G, Araip.MY4SP, Araip.ZF4GZ, Araip.MR811, Araip.KBI39, Araip.K8LIV, Araip.0C5SJ, Araip.HG8SZ, Araip.P32J8,
Araip.K82M7, Araip.M9A6G, Araip.W6ZNJ, Araip.1G3UE, Araip.P7PCB, Araip.RE7WG, Araip.1897A, Araip.99NP9, Araip.6BH36, Araip.QJ8TK, Araip.N8WMF, Araip.ML9SJ, Araip.F8CEG, Araip.JQW67, Araip.LKG7G, Araip.7QQ9G, Araip.456FU, Araip.EY89K, Araip.Y0ZFX, Araip.S8IHV, Araip.RMK33, Araip.B9IEC, Araip.DXN47, Araip.Q352V, Araip.52T5B,
Araip.5RZ4G, Araip.H70JX, Araip.8N6HZ, Araip.Q67KQ, Araip.892XR, Araip.J9YK7, Araip.JR03F, Araip.KA7I0, Araip.VJ6YA, Araip.L6XQY, Araip.GD40H, Araip.4E8KA, Araip.B37JR, Araip.0A4CX, Araip.KK8YW, Araip.WVV8T, Araip.84MED, Araip.PBH8Z, Araip.SR41M, Araip.VWQ90, Araip.EWD02, Araip.43DCR, Araip.C4VS6, Araip.MB9LT, Araip.02L0P,
Araip.R88Z4, Araip.X0VHR, Araip.SKH2V, Araip.D52UU, Araip.ENC79, Araip.2I89L, Araip.7Y21E, Araip.6QN6H, Araip.4035V, Araip.FM8TA, Araip.9X9AL, Araip.C7IY0, Araip.9358A, Araip.IV0AN, Araip.2Y26M, Araip.60USQ, Araip.Q961N, Araip.U3Y9R, Araip.ZBT5M, Araip.JD0IG, Araip.5863P, Araip.90JJF, Araip.Z28W1, Araip.YJ85H, Araip.JBD8B,
Araip.C51U8, Araip.H36I7, Araip.72F5Q, Araip.EK3KB, Araip.PEG4V, Araip.GVT5I, Araip.T3X46, Araip.KS6V8, Araip.FM4II, Araip.5H41Q, Araip.TUE3E, Araip.E3LGC, Araip.999ML, Araip.X2AQN, Araip.EV8CZ, Araip.CW5YA, Araip.QP2XD, Araip.W694W, Araip.47LG0, Araip.2II6E, Araip.IDZ3P, Araip.LA6RB, Araip.WJ7SC, Araip.KV5EI, Araip.ZYP3T,
Araip.V68WP, Araip.RX0KJ, Araip.W5GFH, Araip.PR810, Araip.ISM2C, Araip.L9EA0, Araip.Y5APX, Araip.TGY5S, Araip.1CT1Y, Araip.02IPA, Araip.R9899, Araip.L8K4F, Araip.6D01Y, Araip.UE90X, Araip.EZE79, Araip.PY7K3, Araip.XGN8C, Araip.P5S7A, Araip.50H5N, Araip.KA47B, Araip.W9YFB, Araip.FZ4LB, Araip.Y1P53, Araip.U3EQS, Araip.Q5ISX,
Araip.34ZNV, Araip.4Z02U, Araip.Z2W11, Araip.Q07WN, Araip.QY9XJ, Araip.YQV6W, Araip.H26D5, Araip.36BHX, Araip.C1Y5Y, Araip.1F19V, Araip.I4FG4, Araip.R39EK, Araip.VH3W9, Araip.2U63X, Araip.HF56B, Araip.1K8QB, Araip.PZ3FG, Araip.RGK4C, Araip.76UMP, Araip.5EG7I, Araip.0F3YM, Araip.CTE1V, Araip.GV2B3, Araip.FU5J9, Araip.71GUE,
Araip.UBL5P, Araip.8K2DG, Araip.CI87W, Araip.0E25I, Araip.0US7S, Araip.98PN3, Araip.U6LRD, Araip.21V90, Araip.QT8AM, Araip.C7I73, Araip.7G8YS, Araip.XR4EF, Araip.15N11, Araip.1JA95, Araip.8GJ7U, Araip.EY2N6, Araip.S8T2N, Araip.JT7PK, Araip.HSC8N, Araip.UEU20, Araip.XZ9JQ, Araip.PN75Z, Araip.B3SIC, Araip.HTA9A, Araip.J7458,
Araip.X56U4, Araip.Z5HGV, Araip.E4UKA, Araip.YD1CM, Araip.V3CCU, Araip.SU3PS, Araip.XJ5W0, Araip.T5XL3, Araip.913KX, Araip.5K37A, Araip.ZBT3K, Araip.73VIR, Araip.965E6, Araip.NXX37, Araip.6H8BG, Araip.I5UTC, Araip.V9N10, Araip.XGY21, Araip.WF117, Araip.S5JIX, Araip.Z1N03, Araip.G3ZLR, Araip.J2LHI, Araip.J7H3M, Araip.XV64Q,
Araip.6EU57, Araip.VLM2P, Araip.NVW8J, Araip.CR3I5, Araip.HE8AQ, Araip.YRP9S, Araip.ZT249, Araip.Y3K3M, Araip.EJQ9D, Araip.E88E3, Araip.1Y3MU, Araip.JDZ3W, Araip.M9WMF, Araip.B43R9, Araip.L3LJP, Araip.UJE6P, Araip.MA210, Araip.P6J54, Araip.Z0Z1W, Araip.HGE67, Araip.R5TJG, Araip.0VD9P, Araip.TB4C1, Araip.0Y5YA, Araip.MAZ6C,
Araip.X06MA, Araip.D2BGZ, Araip.Y6RSY, Araip.92A2E, Araip.WK2XK, Araip.ZWX37, Araip.A3V01, Araip.YTQ1E, Araip.H639W, Araip.9XF7R, Araip.NH8J1, Araip.BUD2P, Araip.RJ6GF, Araip.SXR8P, Araip.YX96Z, Araip.LK5X5, Araip.VH64W, Araip.0X9M4, Araip.C7A9W, Araip.326D9, Araip.CNH5B, Araip.H4QT2, Araip.NP2NQ, Araip.T2U6U, Araip.37KVD,
Araip.UVM3C, Araip.A02VN, Araip.G3TBF, Araip.PG020, Araip.LIR2P, Araip.Q95VT, Araip.6HA0I, Araip.8IT15, Araip.P3TPX, Araip.T89X7, Araip.LEK47, Araip.2CR87, Araip.IWQ35, Araip.NS96G, Araip.XV7Z4, Araip.FTB04, Araip.EC11U, Araip.6YP5U, Araip.E5BJJ, Araip.YD93A, Araip.04NU0, Araip.XVI7X, Araip.PU20G, Araip.JK0PP, Araip.6S4IL,
Araip.93MIQ, Araip.NB2YB, Araip.EX6Z4, Araip.523XS, Araip.CJ6VB, Araip.2SE7J, Araip.Z1JJD, Araip.N9764, Araip.TBR7A, Araip.DI13Q, Araip.K0ZJI, Araip.H2LYF, Araip.WY0N3, Araip.21QV3, Araip.47D4Z, Araip.J7EFH, Araip.7RK23, Araip.8IG75, Araip.N0SPZ, Araip.PBK8S, Araip.U3JRJ, Araip.519SW, Araip.DN2KS, Araip.C3NRT, Araip.SV16A,
Araip.FP28Z, Araip.QP9AC, Araip.NH7YS, Araip.JQK1V, Araip.9U7K5, Araip.JKW72, Araip.0637R, Araip.47CG9, Araip.F7999, Araip.Q7EPA, Araip.SWJ2N, Araip.BV2NP, Araip.00P1B, Araip.GR46V, Araip.3X1VK, Araip.SSB2A, Araip.S8ZYY, Araip.YPA63, Araip.G23J4, Araip.X4HGL, Araip.N03NA, Araip.5G9AI, Araip.BU7UI, Araip.WJP56, Araip.QW92Z,
Araip.8WA63, Araip.46UQ9, Araip.RCC8J, Araip.JP12S, Araip.V2YLR, Araip.AQ43P, Araip.M4AD5, Araip.IYN3P, Araip.70CFV, Araip.K8NYK, Araip.JXK8Q, Araip.DKI8Z, Araip.8ES6S, Araip.74F08, Araip.SLU04, Araip.Z3JP5, Araip.NI3BX, Araip.MTQ7F, Araip.Z3V7M, Araip.WIT4E, Araip.X715D, Araip.RK55K, Araip.81DBN, Araip.56WT8, Araip.DQK56,
Araip.9ED7C, Araip.VXN6M, Araip.FCU59, Araip.NY5S6, Araip.5Q9WF, Araip.5J881, Araip.5Z56A, Araip.YY16W, Araip.6PI0D, Araip.PGI83, Araip.CPD6U, Araip.N7N6Z, Araip.CY7Y4, Araip.7TC2M, Araip.85GW5, Araip.K4TAP, Araip.CU84M, Araip.LD6EM, Araip.H55D8, Araip.IU3KX, Araip.N2IYE, Araip.SPH8C, Araip.PJJ4Q, Araip.6NT76, Araip.QWF2Z,
Araip.K7F2S, Araip.M7KM2, Araip.7KX39, Araip.H618Q, Araip.60TQ1, Araip.J6PP8, Araip.U3V4C, Araip.94DKY, Araip.PXS4I, Araip.I2QM4, Araip.1UH8A, Araip.2N7ZX, Araip.XFD5U, Araip.EA18D, Araip.K02G8, Araip.42MZK, Araip.K6F7G, Araip.IA0Z7, Araip.1V5ZI, Araip.WY1SH, Araip.B8YA7, Araip.5B7HX, Araip.I1716, Araip.X67MZ, Araip.74W77,
Araip.37423, Araip.5660E, Araip.ASY67, Araip.US3ES, Araip.R69QU, Araip.UD7BG, Araip.WEZ1Z, Araip.PUC4K, Araip.UJ8LG, Araip.T9IV7, Araip.I9EXH, Araip.HA6TQ, Araip.FLY8I, Araip.L7Z6B, Araip.E7I46, Araip.R86UC, Araip.9S381, Araip.EST11, Araip.0F7E3, Araip.WHD06, Araip.354H4, Araip.BI5XQ, Araip.15TR9, Araip.F8IA2, Araip.FGD23,
Araip.Y6WEN, Araip.51XLH, Araip.X7IN2, Araip.6FE34, Araip.EG4E9, Araip.PPB7K, Araip.M0E0U, Araip.00YKD, Araip.Y2JMT, Araip.ZE592, Araip.E0VCC, Araip.SHF9D, Araip.292V4, Araip.HG5SB, Araip.CV0NU, Araip.CL2J8, Araip.B47DN, Araip.D8C4N, Araip.ZLU9Z, Araip.A21Z7, Araip.N6N7A, Araip.FF6DE, Araip.J7I5Y, Araip.U3R1R, Araip.8HX9V,
Araip.G4FYK, Araip.Y3RA3, Araip.UR4RW, Araip.UEG37, Araip.289GB, Araip.ES9W6, Araip.JKU3H, Araip.XG1IC, Araip.VP3E2, Araip.7F2XC, Araip.872F3, Araip.9K7D6, Araip.S1VGF, Araip.22E3Q, Araip.SI55I, Araip.FBT0Z, Araip.QR7NH, Araip.274S3, Araip.CTN4W, Araip.JT0U1, Araip.5PQ0T, Araip.JS7FE, Araip.JG9W3, Araip.JH1AW, Araip.WJ0B5,
Araip.LA8JN, Araip.U0DE7, Araip.DB5EM, Araip.HUF1B, Araip.PF8K2, Araip.INL03, Araip.TLQ46, Araip.AXK3N, Araip.TN0VE, Araip.MM2AH, Araip.R2RLL, Araip.E9DWE, Araip.1BW2Z, Araip.GV2Q0, Araip.A07PP, Araip.8M2CV, Araip.HM306, Araip.94FRW, Araip.83QEY, Araip.WZ31P, Araip.TY03Y, Araip.0HK5L, Araip.2X2JD, Araip.70T8A, Araip.W6BSG,
Araip.S9NC2, Araip.JK6BJ, Araip.6VN5N, Araip.R38XP, Araip.HU0ET, Araip.87H0B, Araip.68LUE, Araip.CJA1A, Araip.R3AS2, Araip.PH2FC, Araip.C41UM, Araip.1N93R, Araip.4LB6F, Araip.5R0NK, Araip.0I9HQ, Araip.UY1E7, Araip.KTR75, Araip.EK2ZC, Araip.BBV0C, Araip.SI5FX, Araip.1VS6J, Araip.U3UAP, Araip.0MF68, Araip.279BZ, Araip.F4TTY,
Araip.054C3, Araip.H8K74, Araip.52AKB, Araip.F3SVI, Araip.I7HHE, Araip.TFB0E, Araip.A1E81, Araip.JY5I9, Araip.5HJ46, Araip.EXG34, Araip.R4I7B, Araip.N8F5H, Araip.ARJ3E, Araip.F0Z9B, Araip.96LA6, Araip.RE9N7, Araip.06FLN, Araip.86HKR, Araip.3K7FW, Araip.9X6RA, Araip.RYM7Z, Araip.21GKX, Araip.X40X6, Araip.80INE, Araip.VQ371,
Araip.D0R3X, Araip.JPR65, Araip.E6W9T, Araip.11AMG, Araip.VJ4A8, Araip.51YTT, Araip.B6VRK, Araip.VA0EM, Araip.BD7C7, Araip.S18S1, Araip.33LUJ, Araip.FI3VK, Araip.SUY4X, Araip.S7I3J, Araip.N3NWL, Araip.HL18M, Araip.45JEL, Araip.V2DVY, Araip.N1T7P, Araip.M3HWC, Araip.96BZB, Araip.C0155, Araip.U15G0, Araip.DEB1S, Araip.93AYN,
Araip.48KNK, Araip.X6683, Araip.01U47, Araip.IJ253, Araip.NT6TK, Araip.8A54U, Araip.M2G59, Araip.LN1Q8, Araip.7WR4T, Araip.DQ2EG, Araip.J0NWK, Araip.9DN84, Araip.L3H88, Araip.C35A2, Araip.GU2L2, Araip.Y99KJ, Araip.9T9ZP, Araip.MKR00, Araip.A1F6W, Araip.E0GHH, Araip.IP580, Araip.RDX4A, Araip.MGA4W, Araip.LPE2K, Araip.8Z8G7,
Araip.2NK6X, Araip.ZR973, Araip.6NM4G, Araip.P90X5, Araip.21YUE, Araip.QZ033, Araip.3FK8B, Araip.A4H6N, Araip.DBI2P, Araip.NXK65, Araip.MJ580, Araip.9ZW22, Araip.3JS0F, Araip.IG40C, Araip.3P04N, Araip.L52FQ, Araip.PX6UV, Araip.CU3D7, Araip.I3K3F, Araip.14WPS, Araip.DZ5H3, Araip.PS30M, Araip.JQ179, Araip.Q4EUQ, Araip.RDA4Z,
Araip.3U68X, Araip.LD65U, Araip.51LK9, Araip.UY32H, Araip.ZTR01, Araip.E4MY6, Araip.043EJ, Araip.CN7AM, Araip.Y750F, Araip.ML7TB, Araip.S1T39, Araip.59XJS, Araip.NR5KZ, Araip.KKW73, Araip.RU2WF, Araip.W3B1Z, Araip.7ML5P, Araip.DY4DL, Araip.4T3QB, Araip.T2JPC, Araip.ZY11L, Araip.VFJ4E, Araip.97XAF, Araip.19XYV, Araip.P3YMZ,
Araip.4F1IC, Araip.70LY3, Araip.543YB, Araip.2YB3H, Araip.ER1FK, Araip.UY4GC, Araip.JSZ36, Araip.XI1X3, Araip.7FI09, Araip.Y9MUN, Araip.TBJ7G, Araip.CBT0G, Araip.7478P, Araip.T94UV, Araip.TYG09, Araip.T9ZJW, Araip.YU5MB, Araip.YL5YV, Araip.9BD0E, Araip.VR3JZ, Araip.NEM0P, Araip.T45KV, Araip.G1LAC, Araip.Z3ZCV, Araip.5CZ27,
Araip.S13N8, Araip.25JZH, Araip.00JXM, Araip.YJ4K8, Araip.W8HBY, Araip.H1JME, Araip.RG8J9, Araip.IR1I9, Araip.G56CB, Araip.W94MZ, Araip.G5Z1P, Araip.ZHX87, Araip.74FNF, Araip.X333R, Araip.GS23E, Araip.X6FZ2, Araip.5L9X3, Araip.9PC2H, Araip.Y6U2J, Araip.JSE66, Araip.PRJ1L, Araip.J58EQ, Araip.Q81GA, Araip.J8V1R, Araip.307HK,
Araip.Z3DDK, Araip.FZ182, Araip.F3LKW, Araip.Y89NJ, Araip.LPR0E, Araip.R5VF3, Araip.T7YD7, Araip.HY9IJ, Araip.W6HJ2, Araip.PF9BE, Araip.ZY4UN, Araip.GZD9C, Araip.D71AK, Araip.REG40, Araip.AC3ZQ, Araip.EMV9L, Araip.9Q8QU, Araip.F79W8, Araip.T1F9U, Araip.Z5UEI, Araip.WQ6JF, Araip.541ME, Araip.N2CTW, Araip.AL6IJ, Araip.5K5XF,
Araip.C1BTX, Araip.Z54HF, Araip.S4GGT, Araip.S698B, Araip.57TGT, Araip.5YW6Z, Araip.BSM4X, Araip.2R8VA, Araip.14067, Araip.CFW6I, Araip.VZZ1B, Araip.E2XDB, Araip.151ZA, Araip.WDN4K, Araip.GT0Q6, Araip.B5JJW, Araip.1SL1G, Araip.46KUR, Araip.6TB90, Araip.ADG5V, Araip.8K9GZ, Araip.X6JCD, Araip.7T4CY, Araip.7M9WN, Araip.BP0EH,
Araip.J4WHX, Araip.RF8AZ, Araip.J4KLF, Araip.H54EE, Araip.7T7AZ, Araip.LH5XD, Araip.MN2DD, Araip.EM1U3, Araip.887DK, Araip.P55C3, Araip.4KB77, Araip.XQ9YQ, Araip.ER0G1, Araip.6Y957, Araip.YU9WM, Araip.CWH3B, Araip.L1TDI, Araip.RKF59, Araip.RQ6E9, Araip.HU753, Araip.I7W8G, Araip.14EMX, Araip.80UYC, Araip.S95J4, Araip.IN008,
Araip.71PA6, Araip.NCW1M, Araip.JS37Z, Araip.0J4JS, Araip.L4SCB, Araip.KU37V, Araip.RWB72, Araip.RV7I5, Araip.E13TP, Araip.XWG83, Araip.ZS74A, Araip.21F8G, Araip.JG8AN, Araip.73ARE, Araip.MMG8G, Araip.H8VES, Araip.0U053, Araip.H2JA3, Araip.B845V, Araip.VXX40, Araip.PI6A4, Araip.YP690, Araip.D9HK3, Araip.Y99XU, Araip.I85MC,
Araip.02N4R, Araip.X443P, Araip.G7BK2, Araip.LX528, Araip.DQ9PJ, Araip.ZXR6U, Araip.CE0DR, Araip.XQM2B, Araip.VMU4Q, Araip.YG9V7, Araip.FEJ29, Araip.RZ4YD, Araip.Y5NDQ, Araip.99NZD, Araip.AZ41E, Araip.M4KUW, Araip.NY531, Araip.KSG9E, Araip.M83JK, Araip.XA9ZV, Araip.WRA68, Araip.1HM4P, Araip.CL3J2, Araip.6Y4LC, Araip.17N8L,
Araip.W7HLW, Araip.MKV6R, Araip.MGZ7D, Araip.Z7THM, Araip.DI2X4, Araip.G3PYU, Araip.KZ67T, Araip.2LM92, Araip.KT2SD, Araip.BVT38, Araip.B6R33, Araip.GA1SM, Araip.ZQ1CK, Araip.PFD9B, Araip.FF76C, Araip.W7VQM, Araip.JN4EG, Araip.E32FH, Araip.H0WY3, Araip.19GC5, Araip.G9ZI8, Araip.76Q6R, Araip.R6Z0N, Araip.44JCC, Araip.UK6JB,
Araip.N09DG, Araip.CT5HY, Araip.XSZ36, Araip.E939Y, Araip.2Z1C1, Araip.EW792, Araip.50RQX, Araip.D9UGE, Araip.63YRC, Araip.N3LVV, Araip.L7V18, Araip.K8UVH, Araip.8BB4D, Araip.M6NPA, Araip.T3TTQ, Araip.ZWR83, Araip.3K0PR, Araip.BCB3P, Araip.RDY1Z, Araip.1TL1J, Araip.8GU9K, Araip.J8TP1

Regulon: Araip.C9WC5 targets
